One subsystem of 2026240.29 (emmamglass/ProbioticsAndWomensHealth), a genome-scale metabolic model of Klebsiella quasivariicola: 34 reactions and 56 genes.
The model file names no subsystems; reactions are grouped by the subsystem or pathway that their identifiers have in BiGG, VMH, KEGG or MetaCyc, so a group may be only a fragment of its pathway.
Gene identifiers with a prefix, such as hwc:Hqrw_1206, appear to be sequence matches in KEGG and can belong to other species.

- 2dmmq7 + S-Adenosyl-L-methionine <-> mql7 + S-Adenosyl-homocysteine + H+ in the cytosol. S-Adenosyl-L-Methione:Demethylmenaquinone Methyltransferase (EC 2.1.1.163), encoded by hwc:Hqrw_1206 or lls:lilo_1648 or rjg:CCGE525_02320 or kpn:KPN_04329.
- S-Adenosyl-L-methionine + 2-Polyprenyl-6-methoxy-1,4-benzoquinone <-> 2-Polyprenyl-3-methyl-6-methoxy-1,4-benzoquinone + S-Adenosyl-homocysteine + H+ in the cytosol. R08774 (EC 2.1.1.201), encoded by hwc:Hqrw_1206 or lls:lilo_1648 or rjg:CCGE525_02320 or kpn:KPN_04329.
- Demethylmenaquinol + S-Adenosyl-L-methionine <-> Menaquinol + S-Adenosyl-homocysteine + H+ in the cytosol. S-adenosyl-L-methione:demethylmenaquinol methyltransferase (EC 2.1.1.163), encoded by hwc:Hqrw_1206 or lls:lilo_1648 or rjg:CCGE525_02320 or kpn:KPN_04329.
- 2-Octaprenyl-3-methyl-5-hydroxy-6-methoxy-1,4-benzoquinone + S-Adenosyl-L-methionine <-> Ubiquinone-8 + S-Adenosyl-homocysteine + 3 H+ in the cytosol. R05614 (EC 2.1.1.64), encoded by kqv:B8P98_08580 or sphm:G432_17560 or dcb:C3Y92_02470 or xac:XAC2377.
- 2-Octaprenyl-6-hydroxyphenol + S-Adenosyl-L-methionine <-> 2-Octaprenyl-6-methoxyphenol + S-Adenosyl-homocysteine + H+ in the cytosol. S-Adenosyl-L-Methionine:3-(All-Trans-Octaprenyl)Benzene-1,2-Diol 2-O-Methyltransferase (EC 2.1.1.222), encoded by kqv:B8P98_08580 or sphm:G432_17560 or dcb:C3Y92_02470 or xac:XAC2377.
- 3-Polyprenylcatechol + S-Adenosyl-L-methionine <-> 2-Polyprenyl-6-methoxyphenol + S-Adenosyl-homocysteine + H+ in the cytosol. S-Adenosyl-L-Methionine:3-Polyprenylcatechol 1-O-Methyltransferase; (EC 2.1.1.-, 2.1.1.222), encoded by kqv:B8P98_08580 or sphm:G432_17560 or dcb:C3Y92_02470 or xac:XAC2377.
- 2-Polyprenyl-3-methyl-5-hydroxy-6-methoxy-1,4-benzoquinone + S-Adenosyl-L-methionine <-> S-Adenosyl-homocysteine + Q in the cytosol. R08781 (EC 2.1.1.114, 2.1.1.64), encoded by kqv:B8P98_08580 or sphm:G432_17560 or dcb:C3Y92_02470 or xac:XAC2377.
- O2 + 2-Polyprenyl-6-methoxyphenol <-> 2-Polyprenyl-6-methoxy-1,4-benzoquinone + H2O in the cytosol. R08773 (EC 1.14.13.-), encoded by eae:EAE_02905.
- NADH + H+ + mql7 <-> NAD + Menaquinol in the cytosol. Nadh:Menaquinone Oxidoreductase (EC 1.6.5.2), encoded by esj:SJ05684_b55300 or kqv:B8P98_25110 or cvi:CV_0290 or meth:MBMB1_1731 or kqv:B8P98_18115 or bcz:BCE33L3128 or sals:SLNWT_0999 or sqz:FQU76_14790 or kqv:B8P98_24360 or dat:HRM2_16600 or dgi:Desgi_2643 or del:DelCs14_3722.
- NADPH + O2 + 2-Polyprenyl-3-methyl-6-methoxy-1,4-benzoquinone <-> 2-Polyprenyl-3-methyl-5-hydroxy-6-methoxy-1,4-benzoquinone + H2O + NADP in the cytosol. R08775 (EC 1.14.13.-), encoded by kqv:B8P98_20240.
- 2-Octaprenyl-6-methoxy-1,4-benzoquinone + S-Adenosyl-L-methionine -> 2-Octaprenyl-3-methyl-6-methoxy-1,4-benzoquinone + S-Adenosyl-homocysteine + H+ in the cytosol. rxn03397_c (EC 2.1.1.201), encoded by hwc:Hqrw_1206 or lls:lilo_1648 or rjg:CCGE525_02320 or kpn:KPN_04329.
- NADPH + O2 + 3 H+ + 2-Octaprenyl-3-methyl-6-methoxy-1,4-benzoquinone -> 2-Octaprenyl-3-methyl-5-hydroxy-6-methoxy-1,4-benzoquinone + H2O + NADP in the cytosol. 2-Octaprenyl-3-Methyl-6-Methoxy-1,4-Benzoquinone ,Nadph2:Oxygen Oxidoreductase (EC 1.14.13.-), encoded by kqv:B8P98_20240.
- Chorismate -> Pyruvate + 4-Hydroxybenzoate in the cytosol. chorismate pyruvate-lyase (4-hydroxybenzoate-forming) (EC 4.1.3.40), encoded by kqv:B8P98_26085.
- Farnesylfarnesylgeraniol + 4-Hydroxybenzoate -> 3-Octaprenyl-4-hydroxybenzoate + PPi + H+ in the cytosol. All-Trans-Octaprenyl-Diphosphate:4-Hydroxybenzoate 3-Octaprenyltransferase (EC 2.5.1.-, 2.5.1.39), encoded by kqv:B8P98_26080.
- Polyprenyl diphosphate + 4-Hydroxybenzoate <-> PPi + H+ + 4-Hydroxy-3-polyprenylbenzoate in the cytosol. Polyisopentenylpyrolinate:4-hydroxybenzoate nonaprenyltransferase (EC 2.5.1.-, 2.5.1.39), encoded by kqv:B8P98_26080.
- CO2 + 2-Polyprenylphenol <-> 4-Hydroxy-3-polyprenylbenzoate + H+ in the cytosol. 4-hydroxy-3-polyprenylbenzoate carboxy-lyase (EC 4.1.1.-), encoded by kpn:KPN_01161 or kqv:B8P98_08265 or kqv:B8P98_04210 or kpn:KPN_03098 or kqv:B8P98_26555.
- L-Tyrosine + 2-Oxoglutarate <-> p-hydroxyphenylpyruvate + L-Glutamate in the cytosol. Tyrosine Transaminase (EC 2.6.1.1, 2.6.1.5, 2.6.1.57), encoded by kqv:B8P98_09450 or cku:UL82_00420 or kqv:B8P98_18470 or kqv:B8P98_26015.
- O2 + p-hydroxyphenylpyruvate -> Homogentisate + CO2 in the cytosol. 4-Hydroxyphenylpyruvate-Dioxygenase-Rxn.E (EC 1.13.11.27), encoded by ppru:FDP22_11935 or kqv:B8P98_11750.
- Chorismate <-> Isochorismate in the cytosol. Menf (EC 5.4.4.2, 5.4.99.6), encoded by kqv:B8P98_20630 or kqv:B8P98_08465 or obt:OPIT5_19020.
- 2-Oxoglutarate + H+ + Isochorismate -> CO2 + 2-Succinyl-5-enolpyruvyl-6-hydroxy-3-cyclohexene-1-carboxylate in the cytosol. Sephchc Synthase (EC 2.2.1.9), encoded by kqv:B8P98_08470.
- 2-Succinyl-5-enolpyruvyl-6-hydroxy-3-cyclohexene-1-carboxylate -> SHCHC + Pyruvate in the cytosol. 5-Enolpyruvoyl-6-Hydroxy-2-Succinylcyclohex-3-Ene-1-Carboxylate Pyruvate-Lyase [(1R,6R)-6-Hydroxy-2-Succinylcyclohexa-2,4-Diene-1-Carboxylate-Forming] (EC 4.2.99.20), encoded by lpil:LIP_2424 or kqv:B8P98_08475.
- SHCHC -> Succinylbenzoate + H2O in the cytosol. (1R,6R)-6-hydroxy-2-succinylcyclohexa-2,4-diene-1-carboxylate hydrolyase (2-succinylbenzoate-forming) (EC 4.2.1.113), encoded by kqv:B8P98_08485 or rhk:Kim5_CH00056.
- Succinylbenzoate + ATP + CoA -> Succinylbenzoyl-CoA + PPi + AMP + H+ in the cytosol. O-Succinylbenzoate:CoA ligase (AMP-forming) (EC 6.2.1.26), encoded by kqv:B8P98_08490.
- H+ + Succinylbenzoyl-CoA <-> H2O + 1,4-Dihydroxy-2-naphthoyl-CoA in the cytosol. Naphthoate Synthase (EC 4.1.3.36), encoded by kva:Kvar_1393.
- 1,4-Dihydroxy-2-naphthoyl-CoA + H2O -> 1-4-Dihydroxy-2-naphthoate + CoA + H+ in the cytosol. 1,4-dihydroxy-2-naphthoyl-CoA hydrolase (EC 3.1.2.28), encoded by ege:EM595_0480 or amq:AMETH_6201 or kqv:B8P98_11625.
- Phytyl diphosphate + 1-4-Dihydroxy-2-naphthoate -> Demethylphylloquinone + CO2 + PPi + 2 H+ in the cytosol. rxn04673 (EC 2.5.1.-), encoded by kpn:KPN_04225.
- Demethylphylloquinone + S-Adenosyl-L-methionine -> Vitamin K1 + S-Adenosyl-homocysteine + H+ in the cytosol. rxn04674 (EC 2.1.1.163), encoded by hwc:Hqrw_1206 or lls:lilo_1648 or rjg:CCGE525_02320 or kpn:KPN_04329.
- 2-Methyl-6-phytylquinol + S-Adenosyl-L-methionine -> 2,3-Dimethyl-5-phytylquinol + S-Adenosyl-homocysteine + H+ in the cytosol. R07501 (EC 2.1.1.-, 2.1.1.295), encoded by tar:TALC_00982.
- 2-Octaprenylphenol + NADPH + O2 + H+ -> 2-Octaprenyl-6-hydroxyphenol + H2O + NADP in the cytosol. rxn03394 (EC 1.14.13.-), encoded by kqv:B8P98_04090.
- 2-Polyprenylphenol + NADPH + O2 + H+ <-> H2O + NADP + 3-Polyprenylcatechol in the cytosol. 2-polyprenylphenol,NADPH:oxygen oxidoreductase (6-hydroxylating), encoded by kqv:B8P98_04090.
- delta-Tocopherol + S-Adenosyl-L-methionine -> beta-Tocopherol + S-Adenosyl-homocysteine + H+ in the cytosol. RXN-2562 (EC 2.1.1.95), encoded by sphb:EP837_02656 or moc:BB934_00915.
- gamma-Tocopherol + S-Adenosyl-L-methionine -> Vitamin E + S-Adenosyl-homocysteine + H+ in the cytosol. S-adenosyl-L-methionine:gamma-tocopherol 5-O-methyltransferase (EC 2.1.1.95), encoded by sphb:EP837_02656 or moc:BB934_00915.
- 4-Hydroxybenzoyl-CoA + H2O -> CoA + H+ + 4-Hydroxybenzoate in the cytosol. 4-Hydroxybenzoyl-CoA hydrolase (EC 3.1.2.23), encoded by sclo:SCLO_1003250 or pfl:PFL_4762.
- Dehypoxanthine futalosine -> Cyclic de-hypoxanthine futalosine + 2 H+ in the cytosol. R08588 (EC 1.21.-.-), encoded by tts:Ththe16_1102.

Genes: hwc:Hqrw_1206, lls:lilo_1648, rjg:CCGE525_02320, kpn:KPN_04329, kqv:B8P98_26085, esj:SJ05684_b55300, kqv:B8P98_25110, cvi:CV_0290, meth:MBMB1_1731, kqv:B8P98_18115, bcz:BCE33L3128, sals:SLNWT_0999, sqz:FQU76_14790, kqv:B8P98_24360, dat:HRM2_16600, dgi:Desgi_2643, del:DelCs14_3722, lpil:LIP_2424, kqv:B8P98_08475, kqv:B8P98_09450, cku:UL82_00420, kqv:B8P98_18470, kqv:B8P98_26015, kqv:B8P98_20630, kqv:B8P98_08465, obt:OPIT5_19020, tar:TALC_00982, ppru:FDP22_11935, kqv:B8P98_11750, kqv:B8P98_08580, sphm:G432_17560, dcb:C3Y92_02470, xac:XAC2377, kqv:B8P98_04090, kpn:KPN_01161, kqv:B8P98_08265, kqv:B8P98_04210, kpn:KPN_03098, kqv:B8P98_26555, kqv:B8P98_26080, kqv:B8P98_08485, rhk:Kim5_CH00056, ege:EM595_0480, amq:AMETH_6201, kqv:B8P98_11625, kqv:B8P98_08470, kqv:B8P98_08490, kva:Kvar_1393, kpn:KPN_04225, sphb:EP837_02656, moc:BB934_00915, kqv:B8P98_20240, sclo:SCLO_1003250, pfl:PFL_4762, eae:EAE_02905, tts:Ththe16_1102

Subsystem: Ubiquinone and other terpenoid-quinone biosynthesis